AGORA2 Enterococcus faecalis ERR2230105: Fatty acid oxidation
Organism: Enterococcus faecalis ERR2230105
3 reactions and 5 genes.

1. Acetyl Coenzyme A Carboxylase, EC 6.4.1.2
   Acetyl-CoA + ATP + Bicarbonate → ADP + H+ + Malonyl-CoA + phosphate  (cytosol)
   Genes: ERR2230105.contigs.RAST.CDS.1344
   Rhea 11311; KEGG R00742; MetaNetX MNXR95219

2. Malonyl Coenzyme A-Acp Transacylase, EC 2.3.1.85
   acyl carrier protein + Malonyl-CoA ⇌ CoA + Malonyl-[acyl-carrier protein]  (cytosol)
   Genes: ERR2230105.contigs.RAST.CDS.147
   MetaNetX MNXR35619

3. Acetyl Coenzyme A Acp Transacylase, EC 2.3.1.38
   acyl carrier protein + Acetyl-CoA ⇌ Acetyl-ACP + CoA  (cytosol)
   Genes: ERR2230105.contigs.RAST.CDS.150 and (ERR2230105.contigs.RAST.CDS.1090 or ERR2230105.contigs.RAST.CDS.145)
   MetaNetX MNXR35617